Phosphatidylethanolamine biosynthesis in Paenibacillus graminis

Class: Phospholipid metabolism. Proteins placed by automatic annotation (unreviewed entries).

Other members. Genes: PGRAT_26760 (A0A089MC05)
